Phase II - Conjugation of compounds

Organism: Schizosaccharomyces pombe
Source: Reactome R-SPO-156580; GO: xenobiotic metabolic process (GO:0006805)

Inferred computationally, by protein orthology, from the curated human pathway; names of forms and residue numbers follow that pathway's proteins.

PMID: 11805192

Parent pathway: Biological oxidations
Contains the pathways:
- Glucuronidation
- Glutathione conjugation
- Methylation

Members (sub-pathways included) (18): SPAC11D3.15, SPAC19G12.09, SPAC26F1.07, SPBC119.03, SPBC31F10.03, SPBC8E4.04, SPBPB21E7.04c, SPCC737.06c, dug1, fyu1, gcs1, ggt1, ggt2, gsa1, mtq2, pi047, sam1, trm112